One subsystem of KBase model GCF_000014905.1, a genome-scale metabolic model of Candidatus Solibacter usitatus Ellin6076: 11 reactions and 14 genes.
The model file names no subsystems; reactions are grouped by the subsystem or pathway that their identifiers have in BiGG, VMH, KEGG or MetaCyc, so a group may be only a fragment of its pathway.

1. (S)-malate:NAD+ oxidoreductase, EC 1.1.1.299, 1.1.1.37
   NAD + L-Malate <=> NADH + Oxaloacetate + H+  (cytosol)
   Genes: ACID_RS07870

2. acetyl-CoA:oxaloacetate C-acetyltransferase (thioester-hydrolysing), EC 2.3.3.1, 2.3.3.16, 2.3.3.3
   H2O + Acetyl-CoA + Oxaloacetate => CoA + H+ + Citrate  (cytosol)
   Genes: ACID_RS15870 and ACID_RS24445 and ACID_RS08420

3. citrate hydro-lyase (cis-aconitate-forming), EC 4.2.1.3, 4.2.1.4
   Citrate <=> H2O + cis-Aconitate  (cytosol)
   Genes: ACID_RS06560

4. isocitrate hydro-lyase (cis-aconitate-forming), EC 4.2.1.3
   Isocitrate <=> H2O + cis-Aconitate  (cytosol)
   Genes: ACID_RS06560

5. Succinate:CoA ligase (ADP-forming), EC 6.2.1.5
   ATP + CoA + Succinate <=> ADP + Phosphate + Succinyl-CoA  (cytosol)
   Genes: ACID_RS29415 and ACID_RS22485 and ACID_RS17275 and ACID_RS17270

6. Isocitrate:NAD+ oxidoreductase (decarboxylating), EC 1.1.1.286, 1.1.1.41
   NAD + Isocitrate => NADH + CO2 + 2-Oxoglutarate  (cytosol)
   Genes: ACID_RS37540

7. 2-Oxoglutarate:Thiamin diphosphate 2-oxidoreductase(decarboxylating, EC 1.2.4.2
   2-Oxoglutarate + TPP + H+ => CO2 + 3-Carboxy-1-hydroxypropyl-ThPP  (cytosol)
   Genes: ACID_RS27015

8. 3-Carboxy-1-hydroxypropyl-ThPP:lipoamde, EC 1.2.4.2
   Lipoamide + 3-Carboxy-1-hydroxypropyl-ThPP <=> TPP + S-Succinyldihydrolipoamide  (cytosol)
   Genes: ACID_RS27015

9. (S)-malate hydro-lyase (fumarate-forming), EC 4.2.1.2
   L-Malate <=> H2O + Fumarate  (cytosol)
   Genes: ACID_RS27630 or ACID_RS21915

10. Isocitrate:NADP+ oxidoreductase (decarboxylating), EC 1.1.1.42
   NADP + Isocitrate <=> NADPH + H+ + Oxalosuccinate  (cytosol)
   Genes: ACID_RS14455

11. oxalosuccinate carboxy-lyase (2-oxoglutarate-forming), EC 1.1.1.42, 4.1.1.-
   H+ + Oxalosuccinate => CO2 + 2-Oxoglutarate  (cytosol)
   Genes: ACID_RS14455

Genes: ACID_RS14455, ACID_RS27015, ACID_RS07870, ACID_RS29415, ACID_RS22485, ACID_RS17275, ACID_RS17270, ACID_RS37540, ACID_RS27630, ACID_RS21915, ACID_RS06560, ACID_RS15870, ACID_RS24445, ACID_RS08420

Subsystem: Citrate cycle (TCA cycle)